Organism: Microlunatus antarcticus. Proteins placed by automatic annotation (unreviewed entries).

Sub-pathway: (R)-pantoate from 3-methyl-2-oxobutanoate
Step 1 of 2: 3-methyl-2-oxobutanoate hydroxymethyltransferase (EC 2.1.2.11). Genes: panB (FHX39_003921, A0A7W5P8Q7)
  (6R)-5,10-methylene-5,6,7,8-tetrahydrofolate + 3-methyl-2-oxobutanoate + H2O = 2-dehydropantoate + (6S)-5,6,7,8-tetrahydrofolate [RHEA:11824]

Sub-pathway: (R)-pantothenate from (R)-pantoate and beta-alanine
Step 1 of 1: pantoate--beta-alanine ligase (AMP-forming) (EC 6.3.2.1). Genes: panC (FHX39_003922, A0A7W5P8T9)
  (R)-pantoate + beta-alanine + ATP = (R)-pantothenate + AMP + diphosphate + H(+) [RHEA:10912]

Pathway: (R)-pantothenate biosynthesis (cofactor biosynthesis) in Microlunatus antarcticus.
